Target: Gdf9
Organism: Mus musculus (translated from human by orthology)
Evidence: text mining, prediction, high-throughput screens or automatic expansion of pathway diagrams; not curated as such by hand
Identifier: Q07105
Protein name: Growth/differentiation factor 9

Text-mined or predicted regulation:
1. Nr6a1 (Nuclear receptor subfamily 6 group A member 1) induces transcription of Gdf9 [ExTRI, GEREDB; PMID 12912906, 19164181]
2. Transcription factors without a cited paper, each regulates transcription of Gdf9: Cebpa, Ctcf, Ets1, Stat1 [PAZAR, DoRothEA confidence D]; Znf639 [ReMap, DoRothEA confidence D]